5,6,7,8-tetrahydromethanopterin biosynthesis in Methanoculleus taiwanensis

Class: Cofactor biosynthesis. Proteins placed by automatic annotation (unreviewed entries).

Member: dihydroneopterin aldolase (EC 4.1.2.25). Genes: mptD (ABH15_11585, A0A498GY15)
  7,8-dihydroneopterin = 6-hydroxymethyl-7,8-dihydropterin + glycolaldehyde [RHEA:10540]
Member: 2-amino-4-hydroxy-6-hydroxymethyldihydropteridine diphosphokinase (EC 2.7.6.3). Genes: mptE (ABH15_02950, A0A498H262)
  6-hydroxymethyl-7,8-dihydropterin + ATP = (7,8-dihydropterin-6-yl)methyl diphosphate + AMP + H(+) [RHEA:11412]
Member: GTP cyclohydrolase IV (EC 3.5.4.39). Genes: mptA (ABH15_00695, A0A498H1M5)
  GTP + H2O = 7,8-dihydroneopterin 2',3'-cyclic phosphate + formate + diphosphate + H(+) [RHEA:25860]
